A KEGG organism pathway
Organism: Hyaena hyaena (striped hyena) (Eukaryotes > Animals > Mammals > Carnivora)
Genes are placed on KEGG's reference pathway by orthology. The organism may not use every step.

[Reaction sequence 1 (genes listed for only part of it)]
(1) D-Glucose 1-phosphate => UDP-glucose. UTP + D-Glucose 1-phosphate <=> Diphosphate + UDP-glucose (R00289, EC 2.7.7.9). Catalysed by UTP--glucose-1-phosphate uridylyltransferase: UGP2 (120239067).
(2) UDP-glucose => UDP-glucuronate. UDP-glucose + H2O + 2 NAD+ <=> UDP-glucuronate + 2 NADH + 2 H+ (R00286, EC 1.1.1.22). Catalysed by UDPglucose 6-dehydrogenase: UGDH (120228510).
(3) UDP-glucuronate <=> beta-D-Glucuronoside. UDP-glucuronate + ROH <=> UDP + beta-D-Glucuronoside (R01383, EC 2.4.1.17). Catalysed by glucuronosyltransferase: 120222184, 120233357, 120233379, 120244970.
(4) beta-D-Glucuronoside => D-Glucuronate. H2O + beta-D-Glucuronoside <=> D-Glucuronate + Alcohol (R01478, EC 3.2.1.31). Catalysed by beta-glucuronidase: GUSB (120235683); klotho: KL (120236810).
(5) D-Glucuronate <=> L-Gulonate. L-Gulonate + NADP+ <=> D-Glucuronate + NADPH + H+ (R01481, EC 1.1.1.2). Catalysed by alcohol dehydrogenase (NADP+): AKR1A1 (120247095).
(6) L-Gulonate <=> L-Gulono-1,4-lactone. Reaction R02933. No gene is listed for this step.
(7) L-Gulono-1,4-lactone => Ascorbate. L-Gulono-1,4-lactone + Oxygen <=> L-xylo-Hexulonolactone + Hydrogen peroxide (R03184, EC 1.1.3.8). Catalysed by L-gulonolactone oxidase: 120220294. Then: Ascorbate <=> L-xylo-Hexulonolactone (R00647). Non-enzymatic. Alternatively: L-Gulono-1,4-lactone + Oxygen <=> Ascorbate + Hydrogen peroxide (R10053, EC 1.1.3.8). Catalysed by L-gulonolactone oxidase: 120220294.

[Further reactions]
myo-Inositol => D-Glucuronate. myo-Inositol + Oxygen <=> D-Glucuronate + H2O (R01184, EC 1.13.99.1). Catalysed by inositol oxygenase: MIOX (120235259).
L-Galactose => L-Galactono-1,4-lactone. L-Galactose + NAD+ <=> L-Galactono-1,4-lactone + NADH + H+ (R07675, EC 1.1.1.122). Catalysed by D-threo-aldose 1-dehydrogenase: HSD17B14 (120243371).
UDP-glucuronate => D-Glucuronate. UDP-glucuronate + H2O <=> UDP + D-Glucuronate (R08615, EC 2.4.1.17). Catalysed by glucuronosyltransferase: 120222184, 120233357, 120233379, 120244970.
D-Glucuronolactone <=> D-Glucarate. D-Glucuronolactone + NAD+ + 2 H2O <=> D-Glucarate + NADH + H+ (R02957, EC 1.2.1.3). Catalysed by aldehyde dehydrogenase (NAD+): ALDH3A2 (120228736), ALDH1B1 (120233527), ALDH2 (120238876), ALDH16A1 (120244000); aldehyde dehydrogenase family 9 member A1: ALDH9A1 (120223223); aldehyde dehydrogenase family 7 member A1: ALDH7A1 (120234735).
2,5-Dioxopentanoate <=> 2-Oxoglutarate. 2,5-Dioxopentanoate + NADP+ + H2O <=> 2-Oxoglutarate + NADPH + H+ (R00264, EC 1.2.1.3). Catalysed by aldehyde dehydrogenase (NAD+): ALDH3A2, ALDH1B1, ALDH2, ALDH16A1.

Name of this pathway: Ascorbate and aldarate metabolism - Hyaena hyaena (striped hyena)
KEGG pathway hhv00053
Class: Metabolism > Carbohydrate metabolism
